Nicotinate and nicotinamide metabolism - Micromonospora halotolerans
KEGG pathway mhaw00760
Organism: Micromonospora halotolerans (Prokaryotes > Bacteria > Actinomycetota > Micromonospora)
Projected from a reference pathway through KEGG orthologs, so not all of it need apply to this organism.
Class: Metabolism > Metabolism of cofactors and vitamins

NAD biosynthesis, aspartate => quinolinate => NAD (module M00115, complete in this genome)
1) L-Aspartate => Iminoaspartate. L-Aspartate + Oxygen <=> Iminoaspartate + Hydrogen peroxide (R00481, EC 1.4.3.16). Catalysed by L-aspartate oxidase: RMN56_13420.
2) Iminoaspartate => Quinolinate. Quinolinate + 2 H2O + Orthophosphate <=> Iminoaspartate + Glycerone phosphate (R04292, EC 2.5.1.72). Catalysed by quinolinate synthase: nadA (RMN56_20220).
3) Quinolinate => Nicotinate D-ribonucleotide. Nicotinate D-ribonucleotide + Diphosphate + CO2 <=> Quinolinate + 5-Phospho-alpha-D-ribose 1-diphosphate (R03348, EC 2.4.2.19). Catalysed by nicotinate-nucleotide pyrophosphorylase (carboxylating): nadC (RMN56_13425).
4) Nicotinate D-ribonucleotide <=> Deamino-NAD+. ATP + Nicotinate D-ribonucleotide <=> Diphosphate + Deamino-NAD+ (R03005, EC 2.7.7.1, 2.7.7.18). Catalysed by nicotinate-nucleotide adenylyltransferase: nadD (RMN56_18385); HTH-type transcriptional regulator, transcriptional repressor of NAD biosynthesis genes: RMN56_21495.
5) Deamino-NAD+ => NAD+. ATP + Deamino-NAD+ + Ammonia <=> AMP + Diphosphate + NAD+ (R00189, EC 6.3.1.5). Catalysed by NAD+ synthase: nadE (RMN56_20035). Alternatively: ATP + Deamino-NAD+ + L-Glutamine + H2O <=> AMP + Diphosphate + NAD+ + L-Glutamate (R00257, EC 6.3.5.1). Catalysed by NAD+ synthase (glutamine-hydrolysing): RMN56_19925.

Further reactions
Succinate semialdehyde => Succinate. Succinate semialdehyde + NAD+ + H2O <=> Succinate + NADH + H+ (R00713, EC 1.2.1.16). Catalysed by succinate-semialdehyde dehydrogenase / glutarate-semialdehyde dehydrogenase: RMN56_01185.
Succinate semialdehyde => Succinate. Succinate semialdehyde + NADP+ + H2O <=> Succinate + NADPH + H+ (R00714, EC 1.2.1.16, 1.2.1.79). Catalysed by succinate-semialdehyde dehydrogenase / glutarate-semialdehyde dehydrogenase: RMN56_01185.
Nicotinate D-ribonucleotide <=> Nicotinate. Nicotinate D-ribonucleotide + Diphosphate + ADP + Orthophosphate <=> Nicotinate + 5-Phospho-alpha-D-ribose 1-diphosphate + ATP + H2O + H+ (R01724, EC 6.3.4.21). Catalysed by nicotinate phosphoribosyltransferase: RMN56_05545, RMN56_26225.
Nicotinate D-ribonucleotide => Nicotinate D-ribonucleoside. Nicotinate D-ribonucleotide + H2O <=> Nicotinate D-ribonucleoside + Orthophosphate (R03346, EC 3.1.3.5). Catalysed by 5'-nucleotidase: RMN56_12985; 5'-nucleotidase: RMN56_22170.
Nicotinate D-ribonucleoside <=> Nicotinate. Nicotinate D-ribonucleoside + Orthophosphate <=> Nicotinate + alpha-D-Ribose 1-phosphate + H+ (R02295, EC 2.4.2.1). Catalysed by purine-nucleoside phosphorylase: deoD (RMN56_12690).
Deamino-NAD+ => Nicotinate D-ribonucleotide. Deamino-NAD+ + H2O <=> AMP + Nicotinate D-ribonucleotide (R03004, EC 3.6.1.22). Catalysed by NAD+ diphosphatase: RMN56_07235, nudC (RMN56_12625), nudC (RMN56_16400).
Nicotinamide => Nicotinate. Nicotinamide + H2O <=> Nicotinate + Ammonia (R01268, EC 3.5.1.19). Catalysed by nicotinamidase/pyrazinamidase: RMN56_05550.
NAD+ => Nicotinamide D-ribonucleotide. NAD+ + H2O <=> AMP + Nicotinamide D-ribonucleotide (R00103, EC 3.6.1.22). Catalysed by NAD+ diphosphatase: RMN56_07235, nudC.
Nicotinamide D-ribonucleotide <=> NAD+. ATP + Nicotinamide D-ribonucleotide <=> Diphosphate + NAD+ (R00137, EC 2.7.7.1, 2.7.7.18). Catalysed by nicotinate-nucleotide adenylyltransferase: nadD; HTH-type transcriptional regulator, transcriptional repressor of NAD biosynthesis genes: RMN56_21495.
NAD+ => NADP+. ATP + NAD+ <=> ADP + NADP+ (R00104, EC 2.7.1.23). Catalysed by NAD+ kinase: RMN56_32545, RMN56_01500.
NAD+ <=> NADP+. NADPH + NAD+ <=> NADP+ + NADH (R00112, EC 1.6.1.1). Catalysed by NAD(P) transhydrogenase: RMN56_27865.
NAD+ => Nicotinamide. NAD+ + Histone N6-acetyl-L-lysine + H2O <=> Nicotinamide + Histone-L-lysine + O-Acetyl-ADP-ribose + H+ (R10633, EC 2.3.1.286). Catalysed by NAD-dependent protein deacetylase/lipoamidase: RMN56_23180.
NAD+ => Nicotinamide. NAD+ + Protein N6-acetyl-L-lysine + H2O <=> Nicotinamide + Protein lysine + O-Acetyl-ADP-ribose + H+ (R10634, EC 2.3.1.286). Catalysed by NAD-dependent protein deacetylase/lipoamidase: RMN56_23180.
Nicotinamide D-ribonucleotide => Nicotinate D-ribonucleotide. Nicotinamide D-ribonucleotide + H2O <=> Nicotinate D-ribonucleotide + Ammonia (R02322, EC 3.5.1.42). Catalysed by nicotinamide-nucleotide amidase: RMN56_03845.
Nicotinamide D-ribonucleotide => Nicotinamide-beta-riboside. Nicotinamide D-ribonucleotide + H2O <=> Nicotinamide-beta-riboside + Orthophosphate (R02323, EC 3.1.3.5). Catalysed by 5'-nucleotidase: RMN56_12985; 5'-nucleotidase: RMN56_22170.
Nicotinamide-beta-riboside <=> Nicotinamide. Nicotinamide-beta-riboside + Orthophosphate <=> Nicotinamide + alpha-D-Ribose 1-phosphate (R02294, EC 2.4.2.1). Catalysed by purine-nucleoside phosphorylase: deoD.
Nicotinamide-beta-riboside => Nicotinamide D-ribonucleotide. ATP + Nicotinamide-beta-riboside <=> ADP + Nicotinamide D-ribonucleotide (R02324, EC 2.7.1.22). Catalysed by HTH-type transcriptional regulator, transcriptional repressor of NAD biosynthesis genes: RMN56_21495.

Modules complete in this genome
NAD biosynthesis, aspartate => quinolinate => NAD (M00115)
